Organism: Smittium mucronatum. Proteins placed by automatic annotation (unreviewed entries).

Sub-pathway: chorismate from D-erythrose 4-phosphate and phosphoenolpyruvate
Step 1 of 7: 3-deoxy-7-phosphoheptulonate synthase (EC 2.5.1.54). Genes: AYI68_g2155 (A0A1R0H3J6)
  D-erythrose 4-phosphate + phosphoenolpyruvate + H2O = 7-phospho-2-dehydro-3-deoxy-D-arabino-heptonate + phosphate [RHEA:14717]
Step 6 of 7: 3-phosphoshikimate 1-carboxyvinyltransferase (EC 2.5.1.19); 3-dehydroquinate synthase (EC 4.2.3.4); 3-dehydroquinate dehydratase (EC 4.2.1.10); shikimate dehydrogenase (NADP(+)) (EC 1.1.1.25); shikimate kinase (EC 2.7.1.71). Genes: AYI68_g4203 (A0A1R0GXR2)
  3-phosphoshikimate + phosphoenolpyruvate = 5-O-(1-carboxyvinyl)-3-phosphoshikimate + phosphate [RHEA:21256]
  7-phospho-2-dehydro-3-deoxy-D-arabino-heptonate = 3-dehydroquinate + phosphate [RHEA:21968]
  3-dehydroquinate = 3-dehydroshikimate + H2O [RHEA:21096]
  shikimate + NADP(+) = 3-dehydroshikimate + NADPH + H(+) [RHEA:17737]
  shikimate + ATP = 3-phosphoshikimate + ADP + H(+) [RHEA:13121]
Step 7 of 7: chorismate synthase (EC 4.2.3.5). Genes: AYI68_g4855 (A0A1R0GVW4)
  5-O-(1-carboxyvinyl)-3-phosphoshikimate = chorismate + phosphate [RHEA:21020]

Pathway: chorismate biosynthesis (metabolic intermediate biosynthesis) in Smittium mucronatum.
